Sucrose biosynthesis in Plectonema cf. radiosum LEGE 06105

Class: Glycan biosynthesis. Proteins placed by automatic annotation (unreviewed entries).

Sub-pathway: sucrose from D-fructose 6-phosphate and UDP-alpha-D-glucose
Step 2 of 2: sucrose-phosphate phosphatase (EC 3.1.3.24). Genes: IQ247_24425 (A0A8J7F408)
  sucrose 6(F)-phosphate + H2O = sucrose + phosphate [RHEA:19289]
